Pathway: Biosynthesis of siderophore group nonribosomal peptides - Corynebacterium xerosis
KEGG pathway cxe01053
Organism: Corynebacterium xerosis (Prokaryotes > Bacteria > Actinomycetota > Corynebacterium)
Genes are placed on KEGG's reference pathway by orthology. The organism may not use every step.
Only part of this genome's gene assignments is listed here.
Class: Metabolism > Metabolism of terpenoids and polyketides

Reactions:
  Chorismate <=> Isochorismate (R01717, EC 5.4.4.2). Catalysed by isochorismate synthase: FOB82_10245.
